One subsystem of EMBL GEMs Thiomicrorhabdus arctica DSM 13458, a genome-scale metabolic model of Thiomicrorhabdus arctica DSM 13458: 4 reactions and 2 genes.
The model file names no subsystems; reactions are grouped by the subsystem or pathway that their identifiers have in BiGG, VMH, KEGG or MetaCyc, so a group may be only a fragment of its pathway.

- 4-Amino-5-hydroxymethyl-2-methylpyrimidine + CTP => 4-Amino-2-methyl-5-phosphomethylpyrimidine + CDP + H+ in the cytosol. Hydroxymethylpyrimidine kinase (CTP), encoded by WP_019557322.1.
- 4-Amino-5-hydroxymethyl-2-methylpyrimidine + UTP => 4-Amino-2-methyl-5-phosphomethylpyrimidine + H+ + UDP in the cytosol. Hydroxymethylpyrimidine kinase (UTP), encoded by WP_019557322.1.
- 4-Amino-5-hydroxymethyl-2-methylpyrimidine + GTP => 4-Amino-2-methyl-5-phosphomethylpyrimidine + GDP + H+ in the cytosol. Hydroxymethylpyrimidine kinase (GTP), encoded by WP_019557322.1.
- D-4'-Phosphopantothenate + CTP + L-Cysteine => N-((R)-4-Phosphopantothenoyl)-L-cysteine + CDP + H+ + Phosphate in the cytosol. Phosphopantothenate-cysteine ligase (EC 6.3.2.5), encoded by WP_019557918.1.

Genes: WP_019557322.1, WP_019557918.1

Subsystem: Vitamins and Cofactor Biosynthesis